# Glycerolipid metabolism - Rhizoctonia solani
KEGG pathway rsx00561
Organism: Rhizoctonia solani (Eukaryotes > Fungi > Basidiomycetes > Agaricomycetes)
Derived from the reference map by orthology, which does not show that the pathway is active here.
Class: Metabolism > Lipid metabolism

Acylglycerol degradation (module M00098, complete in this genome):
1) Triacylglycerol => 1,2-Diacyl-sn-glycerol. Triacylglycerol + H2O <=> 1,2-Diacyl-sn-glycerol + Fatty acid (R02250, EC 3.1.1.3). Catalysed by triacylglycerol lipase: RhiXN_11522, RhiXN_08821; lipase ATG15: RhiXN_01450, RhiXN_00097.
2) 1,2-Diacyl-sn-glycerol => 1-Acylglycerol. 1,2-Diacyl-sn-glycerol + H2O <=> 1-Acylglycerol + Fatty acid (R02687, EC 3.1.1.3). Catalysed by triacylglycerol lipase: RhiXN_11522, RhiXN_08821; lipase ATG15: RhiXN_01450, RhiXN_00097.
3) 1-Acylglycerol => Glycerol. 1-Acylglycerol + H2O <=> Glycerol + Fatty acid (R01351, EC 3.1.1.23). Catalysed by acylglycerol lipase: RhiXN_08580.

Triacylglycerol biosynthesis (module M00089, partly present):
1) sn-Glycerol 3-phosphate => 1-Acyl-sn-glycerol 3-phosphate. sn-Glycerol 3-phosphate + Acyl-CoA <=> 1-Acyl-sn-glycerol 3-phosphate + CoA (R00851, EC 2.3.1.15). Catalysed by glycerol-3-phosphate O-acyltransferase / dihydroxyacetone phosphate acyltransferase: RhiXN_04297, RhiXN_06610.
2) 1-Acyl-sn-glycerol 3-phosphate => Phosphatidate. Phosphatidate + CoA <=> 1-Acyl-sn-glycerol 3-phosphate + Acyl-CoA (R02241, EC 2.3.1.51). Catalysed by lysophosphatidate acyltransferase: RhiXN_03779; lysophospholipid acyltransferase: RhiXN_03881.
3) Phosphatidate => 1,2-Diacyl-sn-glycerol. Phosphatidate + H2O <=> 1,2-Diacyl-sn-glycerol + Orthophosphate (R02239, EC 3.1.3.4). Catalysed by phosphatidate phosphatase LPIN: RhiXN_04245; diacylglycerol diphosphate phosphatase / phosphatidate phosphatase: RhiXN_10580, RhiXN_07137, RhiXN_01864.
4) 1,2-Diacyl-sn-glycerol => Triacylglycerol. Reaction R02251. No gene is listed for this step.

Further reactions:
Glycerol => sn-Glycerol 3-phosphate. ATP + Glycerol <=> ADP + sn-Glycerol 3-phosphate (R00847, EC 2.7.1.30). Catalysed by glycerol kinase: RhiXN_09147.
Digalactosyl-diacylglycerol => 1,2-Diacyl-3-beta-D-galactosyl-sn-glycerol. Digalactosyl-diacylglycerol + H2O <=> 1,2-Diacyl-3-beta-D-galactosyl-sn-glycerol + D-Galactose (R04470, EC 3.2.1.22). Catalysed by alpha-galactosidase: RhiXN_08389, RhiXN_11608, RhiXN_02662, RhiXN_09385.
1,2-Diacyl-sn-glycerol => Triacylglycerol. Phospholipid + 1,2-Diacyl-sn-glycerol <=> Lysophospholipid + Triacylglycerol (R05333, EC 2.3.1.158). Catalysed by phospholipid:diacylglycerol acyltransferase: RhiXN_07200.
Glycerone => Glycerone phosphate. ATP + Glycerone <=> ADP + Glycerone phosphate (R01011, EC 2.7.1.29). Catalysed by triose/dihydroxyacetone kinase / FAD-AMP lyase (cyclizing): RhiXN_04987.
D-Glyceraldehyde <=> D-Glycerate. D-Glyceraldehyde + NAD+ + H2O <=> D-Glycerate + NADH + H+ (R01752, EC 1.2.1.3). Catalysed by aldehyde dehydrogenase (NAD+): RhiXN_00610, RhiXN_00630, RhiXN_01195, RhiXN_01196; aldehyde dehydrogenase family 7 member A1: RhiXN_11030.
Glycerol <=> Glycerone. Glycerol + NADP+ <=> Glycerone + NADPH + H+ (R01039, EC 1.1.1.156). Catalysed by glycerol 2-dehydrogenase (NADP+): RhiXN_07328, RhiXN_07329, RhiXN_04128, RhiXN_00273.
Glycerol <=> D-Glyceraldehyde. Glycerol + NADP+ <=> D-Glyceraldehyde + NADPH + H+ (R01041, EC 1.1.1.2). Catalysed by alcohol dehydrogenase (NADP+): RhiXN_04295, RhiXN_05387, RhiXN_03057, RhiXN_03349.

Compounds on the reference map, across all species:
UDP-glucose; Acyl-CoA; sn-Glycerol 3-phosphate; D-Glucose 1-phosphate; Glycerone phosphate; Glycerol; Fatty acid; Acyl-[acyl-carrier protein]; Glycerone; 3-Phospho-D-glycerate; D-Glycerate; Phosphatidate; Triacylglycerol; D-Glyceraldehyde; 2-Phospho-D-glycerate; 1,2-Diacyl-sn-glycerol; 1-Acyl-sn-glycerol 3-phosphate; 3-Hydroxypropanal; 1-Acylglycerol; Acyl phosphate; Propane-1,3-diol; 1,2-Diacyl-3-beta-D-galactosyl-sn-glycerol; 3-D-Glucosyl-1,2-diacylglycerol; 2-Acyl-3-O-(beta-D-galactosyl)-sn-glycerol; 1,2-Diacyl-3-[3-(alpha-D-N-acetylneuraminyl)-beta-D-galactosyl]-sn-glycerol; 3-beta-D-Galactosyl-sn-glycerol; Digalactosyl-diacylglycerol; Acyl1-monogalactosyl-diacylglycerol; Diglucosyldiacylglycerol; Glycerophosphoglycoglycerolipid; Lipoteichoic acid; 1,2-Diacyl-3-alpha-D-glucosyl-sn-glycerol; alpha-Kojibiosyldiacylglycerol; UDP-6-sulfoquinovose; Sulfoquinovosyldiacylglycerol; Glycerophosphoglycoglycerolipid; Lipoteichoic acid; 1,2-Diacyl-3-O-[beta-D-galactosyl-(1->6)-beta-D-galactosyl]-sn-glycerol

Modules complete in this genome:
Acylglycerol degradation (M00098)

Related pathways:
Glycolysis / Gluconeogenesis; Fatty acid degradation; Glycerophospholipid metabolism
